A KEGG organism pathway
Organism: Poecilia formosa (Amazon molly) (Eukaryotes > Animals > Fishes > other Teleostei)
Projected from a reference pathway through KEGG orthologs, so not all of it need apply to this organism.

## Genes
- ampd1 (103129697): AMP deaminase 1 isoform X1 [K01490; EC 3.5.4.6]
- ampd3a (103139470): AMP deaminase 3 [K01490; EC 3.5.4.6]
- ampd3b (103147585): AMP deaminase 3-like isoform X1 [K01490; EC 3.5.4.6]
- ampd2a (103150682): AMP deaminase 2-like isoform X1 [K01490; EC 3.5.4.6]
- ampd2b (103151063): AMP deaminase 2-like isoform X2 [K01490; EC 3.5.4.6]
- atp1a3b (103136798): sodium/potassium-transporting ATPase subunit alpha-3 isoform X1 [K01539; EC 7.2.2.13]
- atp1a2a (103137992): sodium/potassium-transporting ATPase subunit alpha-2-like [K01539; EC 7.2.2.13]
- atp1a3a (103143433): sodium/potassium-transporting ATPase subunit alpha-3-like [K01539; EC 7.2.2.13]
- 103148705: sodium/potassium-transporting ATPase subunit alpha-1 [K01539; EC 7.2.2.13]
- 103148706: sodium/potassium-transporting ATPase subunit alpha-1 [K01539; EC 7.2.2.13]
- 103130595: sodium/potassium-transporting ATPase subunit beta-233-like [K01540]
- 103132451: sodium/potassium-transporting ATPase subunit beta-2-like [K01540]
- 103140151: sodium/potassium-transporting ATPase subunit beta-1-like [K01540]
- 103140152: sodium/potassium-transporting ATPase subunit beta-233-like [K01540]
- 103145631: sodium/potassium-transporting ATPase subunit beta-2-like isoform X1 [K01540]
- atp1b2b (103145634): sodium/potassium-transporting ATPase subunit beta-2-like isoform X1 [K01540]
- 103145701: sodium/potassium-transporting ATPase subunit beta-2-like [K01540]
- atp1b3a (103149509): sodium/potassium-transporting ATPase subunit beta-3 [K01540]
- atp1b4 (103150194): protein ATP1B4 [K01540]
- atp1b1a (103151343): sodium/potassium-transporting ATPase subunit beta-1 [K01540]
- atp1b3b (103152952): sodium/potassium-transporting ATPase subunit beta-3-like [K01540]
- eno3 (103129607): beta-enolase [K01689; EC 4.2.1.11]
- eno2 (103136757): gamma-enolase [K01689; EC 4.2.1.11]
- eno1b (103137853): alpha-enolase-like [K01689; EC 4.2.1.11]
- 103146450: gamma-enolase [K01689; EC 4.2.1.11]
- eno1a (103151087): enolase isoform X1 [K01689; EC 4.2.1.11]
- 103133603: formin 2 [K02184]
- fmn2b (103154335): formin 2 [K02184]
- daam1b (103138613): dishevelled associated activator of morphogenesis [K04512]
- daam1 (103138780): dishevelled associated activator of morphogenesis [K04512]
- daam2 (103153971): dishevelled associated activator of morphogenesis [K04512]
- 103132627: thrombospondin-4-B [K04659]
- thbs2a (103134096): thrombospondin-2 isoform X1 [K04659]
- thbs4a (103142951): thrombospondin-4 isoform X2 [K04659]
- 103145119: thrombospondin-2-like isoform X1 [K04659]
- comp (103153762): cartilage oligomeric matrix protein isoform X1 [K04659]
- thbs4b (103155156): thrombospondin-4-B-like [K04659]
- thbs3a (103155285): thrombospondin-3a-like [K04659]
- dcn (103146240): decorin [K04660]
- lama2 (103131316): laminin, alpha 1/2 [K05637]
- lama1 (103154866): laminin, alpha 1/2 [K05637]
- actb1 (103136367): actin, cytoplasmic 2 [K05692]
- actb2 (103153440): actin, cytoplasmic 1 [K05692]
- 103134175: vinculin-like [K05700]
- 103143544: fibronectin-like isoform X1 [K05717]
- fn1a (103145329): fibronectin-like [K05717]
- itgb1 (103129198): integrin beta-1 isoform X1 [K05719]
- myl1 (103141451): myosin light chain 1 [K05738]
- diaph1 (103147446): diaphanous 1 [K05740]
- 103155363: diaphanous 2 [K05741]
- 103139398: diaphanous 3 [K05745]
- sptan1 (103153960): spectrin alpha, non-erythrocytic (fodrin) [K06114]
- sptbn1 (103130116): spectrin beta, non-erythrocytic 1/4/5 [K06115]
- sptbn4b (103138305): spectrin beta, non-erythrocytic 1/4/5 [K06115]
- 103155361: spectrin beta, non-erythrocytic 1/4/5 [K06115]
- col1a1a (103147239): collagen alpha-1(I) chain isoform X1 [K06236]
- col1a1b (103151433): collagen alpha-1(I) chain-like isoform X1 [K06236]
- col1a2 (103152520): collagen alpha-2(I) chain isoform X1 [K06236]
- col4a2 (103140289): collagen alpha-2(IV) chain isoform X2 [K06237]
- col4a1 (103140290): collagen alpha-1(IV) chain [K06237]
- 103148284: collagen alpha-4(IV) chain-like [K06237]
- 103148321: collagen alpha-5(IV) chain-like [K06237]
- col4a3 (103150881): collagen alpha-1(III) chain-like isoform X1 [K06237]
- col4a4 (103150883): collagen alpha-4(IV) chain-like [K06237]
- col4a6 (103154687): collagen alpha-6(IV) chain isoform X4 [K06237]
- 103154695: collagen alpha-5(IV) chain-like [K06237]
- col6a4a (103131398): collagen alpha-6(VI) chain [K06238]
- col6a3 (103132049): collagen alpha-3(VI) chain isoform X2 [K06238]
- col6a2 (103138367): collagen alpha-2(VI) chain isoform X1 [K06238]
- col6a1 (103138368): collagen alpha-1(VI) chain [K06238]
- 103155767: collagen alpha-2(VI) chain-like [K06238]
- agrn (103153506): agrin [K06254]
- hspg2 (103156803): basement membrane-specific heparan sulfate proteoglycan core protein [K06255]
- tln1 (103153231): talin-1 isoform X4 [K06271]
- zyx (103136723): zyxin [K06273]
- 103151655: zyxin [K06273]
- itga2b (103146884): integrin alpha-8-like [K06476]
- itga1 (103155135): integrin alpha-1 isoform X1 [K06480]
- itga2.2 (103145890): integrin alpha-2 [K06481]
- itga3b (103143131): integrin alpha-3-like isoform X2 [K06482]
- 103146880: integrin alpha-3-like isoform X2 [K06482]
- itga4 (103134769): integrin alpha-4 isoform X2 [K06483]
- itga5 (103139150): integrin alpha-5-like [K06484]
- 103144086: integrin alpha-5-like [K06484]
- itga6a (103134294): integrin alpha-6 isoform X1 [K06485]
- 103147016: integrin alpha-6-like isoform X1 [K06485]
- itgav (103156471): integrin alpha-V [K06487]
- itgb3a (103142160): integrin beta-3-like [K06493]
- itgb3b (103153385): integrin beta-3 [K06493]
- itgb4 (103144164): integrin beta-4 isoform X6 [K06525]
- itga7 (103136040): integrin alpha-7 isoform X1 [K06583]
- itga8 (103152279): integrin alpha-8 [K06584]
- itga9 (103134113): integrin alpha-9 [K06585]
- itga10 (103140771): integrin alpha-10 [K06586]
- 103132442: integrin alpha-11-like [K06587]
- itga11a (103146188): integrin alpha-11 isoform X1 [K06587]
- itgb5 (103149901): integrin beta-5 [K06588]
- itgb6 (103143539): integrin beta-6 [K06589]
- itgb8 (103135003): integrin beta-8 [K06591]
- fbn1 (103146151): fibrillin-1 isoform X1 [K06825]
- nid2a (103130334): nidogen-2 isoform X1 [K06826]
- nid1a (103137660): nidogen-1 [K06826]
- 103129664: desmoglein-2-like [K07597]
- 103129665: desmoglein-2-like [K07597]
- 103143006: desmoglein-2-like isoform X1 [K07597]
- dsc2l (103143007): desmocollin-2-like [K07601]
- vim (103135696): vimentin [K07606]
- vimr1 (103136137): desmin-like [K07606]
- lmnb2 (103156212): lamin B [K07611]
- bgnb (103149649): biglycan [K08118]
- col9a1b (103134087): collagen type IX alpha [K08131]
- col9a2 (103143330): collagen type IX alpha [K08131]
- col9a3 (103147797): collagen type IX alpha [K08131]
- 103153409: collagen type IX alpha [K08131]
- col9a1a (103153666): collagen type IX alpha [K08131]
- capn3b (103133981): calpain-3-like isoform X1 [K08573; EC 3.4.22.54]
- capn3a (103150049): calpain-3 isoform X2 [K08573; EC 3.4.22.54]
- csrp1b (103134604): cysteine and glycine-rich protein 1-like [K09377]
- csrp3 (103142630): cysteine and glycine-rich protein 3 [K09377]
- csrp1a (103149615): cysteine and glycine-rich protein 1 [K09377]
- csrp2 (103151282): cysteine and glycine-rich protein 2 [K09377]
- jupa (103131252): junction plakoglobin [K10056]
- 103146914: myosin-11-like isoform X2 [K10352]
- capza3 (103129858): F-actin-capping protein subunit alpha-3 [K10364]
- capza2 (103149399): F-actin-capping protein subunit alpha-2 [K10364]
- capzb (103129832): F-actin-capping protein subunit beta isoform X1 [K10365]
- 103147219: dystrophin [K10366]
- tmod4 (103129192): tropomodulin [K10370]
- tmod2 (103143590): tropomodulin [K10370]
- tmod1 (103148747): tropomodulin [K10370]
- tpm2 (103153232): tropomyosin 2 [K10374]
- dspa (103143003): desmoplakin [K10381]
- 103144611: plectin [K10388]
- trim55b (103139717): tripartite motif-containing protein 55-like isoform X1 [K10654]
- trim101 (103148184): tripartite motif-containing protein 54-like isoform X2 [K10654]
- tnnc2.2 (103151308): troponin C, skeletal muscle-like [K12042]
- 103149381: troponin I, fast skeletal muscle-like [K12043]
- 103149382: troponin I, fast skeletal muscle-like isoform X1 [K12043]
- 103149383: troponin I, fast skeletal muscle-like [K12043]
- actc1b (103136121): actin, alpha cardiac muscle [K12314]
- acta1b (103136490): actin, alpha cardiac muscle [K12314]
- actc1 (103154821): actin, alpha cardiac muscle [K12314]
- actc1a (103156675): actin, alpha cardiac muscle [K12314]
- mybpc1 (103156923): myosin-binding protein C, slow-type [K12557]
- mybpc2a (103144950): myosin-binding protein C, fast-type [K12558]
- 103151425: myosin-binding protein C, fast-type [K12558]
- sgcd (103147248): delta-sarcoglycan [K12563]
- sgcg (103154589): gamma-sarcoglycan [K12564]
- sgca (103151426): alpha-sarcoglycan [K12565]
- sgcb (103137126): beta-sarcoglycan [K12566]
- 103152099: titin isoform X1 [K12567; EC 2.7.11.1]
- ttn.2 (103153921): titin [K12567; EC 2.7.11.1]
- 103139315: myosin-binding protein C, cardiac-type [K12568]
- mybpc3 (103139407): myosin-binding protein C, cardiac-type [K12568]
- 103155318: lamina-associated polypeptide 2, isoforms beta/delta/epsilon/gamma-like [K12569]
- 103143490: lamin A/C [K12641]
- lmna (103150820): lamin A/C [K12641]
- 103129544: plakophilin 2 [K12642]
- myl13 (103135743): myosin light chain 3 [K12749]
- 103150158: myosin light chain 4 [K12750]
- myl7 (103145884): myosin regulatory light chain 7 [K12754]
- myl9b (103139535): myosin regulatory light chain 9 [K12755]
- mylpfa (103144987): fast skeletal myosin light chain 2 [K12758]
- mylpfb (103152364): fast skeletal myosin light chain 2 [K12758]
- 103138669: four and a half LIM domains protein 1-like [K14365]
- fhl1a (103140160): four and a half LIM domains protein 1 isoform X1 [K14365]
- fhl2a (103140343): four and a half LIM domains protein 2 [K14380]
- 103152118: four and a half LIM domains protein 2-like [K14380]
- 103152120: four and a half LIM domains protein 2-like [K14380]
- sdc2 (103143514): syndecan-2-like [K16336]
- 103151183: syndecan-2-A-like [K16336]
- sdc3 (103135054): syndecan-3 [K16337]
- 103134090: syndecan 4 [K16338]
- sdc4 (103153862): syndecan 4 [K16338]
- thbs1b (103129990): thrombospondin-1 [K16857]
- thbs1a (103136130): thrombospondin-1-like [K16857]
- fbln2 (103152740): fibulin-2-like [K17307]
- fbln1 (103156194): fibulin-1 isoform X2 [K17307]
- obscnb (103135759): obscurin isoform X1 [K17531; EC 2.7.11.1]
- obscna (103138564): obscurin-like [K17531; EC 2.7.11.1]
- syne1a (103134785): nesprin-1 [K19326]
- syne1b (103148373): nesprin-1 [K19326]
- col5a1 (103135900): collagen alpha-1(V) chain-like isoform X2 [K19721]
- 103136466: collagen alpha-1(XI) chain-like [K19721]
- col24a1 (103137196): collagen alpha-1(XXIV) chain [K19721]
- 103138143: collagen alpha-2(V) chain-like [K19721]
- col5a2 (103139204): collagen alpha-2(V) chain isoform X2 [K19721]
- col27a1b (103142050): collagen alpha-1(XXVII) chain B-like [K19721]
- col5a3a (103143811): collagen alpha-1(XI) chain-like isoform X1 [K19721]
- 103146345: collagen alpha-1(XI) chain-like [K19721]
- col11a2 (103146398): collagen alpha-1(XI) chain isoform X1 [K19721]
- col11a1a (103148006): collagen alpha-1(XI) chain isoform X1 [K19721]
- col27a1a (103151484): collagen alpha-1(XXVII) chain B-like [K19721]
- 103155553: collagen alpha-1(I) chain-like isoform X1 [K19721]
- pdlim5a (103135368): PDZ and LIM domain protein 5-like isoform X3 [K19867]
- pdlim7 (103144553): PDZ and LIM domain protein 7 isoform X1 [K19867]
- ldb3b (103145139): LIM domain-binding protein 3-like isoform X1 [K19867]
- pdlim5b (103149322): PDZ and LIM domain protein 5-like isoform X1 [K19867]
- 103155360: LIM domain-binding protein 3 [K19867]
- myot (103149285): myotilin [K19875]
- 103140970: telethonin [K19879]
- tcap (103142162): telethonin [K19879]
- actn2b (103133606): actinin alpha 2/3 [K21073]
- actn3b (103146003): actinin alpha 2/3 [K21073]
- ankrd1a (103149000): ankyrin repeat domain-containing protein 1 [K21433]
- syne3 (103138774): nesprin-3 [K21761]
- mypn (103148251): myopalladin [K22028]
- lmod2b (103129249): leiomodin [K22030]
- lmod1b (103135515): leiomodin [K22030]
- lmod3 (103144015): leiomodin [K22030]
- sspn (103133679): sarcospan [K22194]
- fbn3 (103138525): fibrillin-3 isoform X1 [K23342]
- pdlim3 (103136374): PDZ and LIM domain protein 3 [K23353]
- pdlim4 (103144895): PDZ and LIM domain protein 4 [K23353]
- 103144897: PDZ and LIM domain protein 4-like [K23353]
- pdlim2 (103146027): PDZ and LIM domain protein 2-like [K23353]
- pdlim1 (103148239): PDZ and LIM domain protein 1 isoform X1 [K23353]
- sptbn2 (103145679): spectrin beta, non-erythrocytic 2 [K23932]
- fmnl2b (103129481): formin-like protein 2 [K23957]
- fmnl2a (103150594): formin-like protein 2 isoform X11 [K23957]
- 103153741: inverted formin-2-like [K23958]
- snta1 (103135411): alpha-syntrophin [K24063]
- sntb2 (103142424): beta-syntrophin [K24064]
- sntb1 (103151168): beta-syntrophin [K24064]
- synpo2a (103143419): synaptopodin-2-like isoform X1 [K24066]
- fhl3a (103141529): four and a half LIM domains protein 3 isoform X1 [K24414]
- 103154972: four and a half LIM domains protein 3-like isoform X1 [K24414]
- nrap (103153382): nebulin-related-anchoring protein isoform X1 [K24421]
- mybphb (103134607): myosin-binding protein H-like isoform X2 [K24494]
- mybpha (103149614): myosin-binding protein H-like isoform X1 [K24494]
- myom1a (103135688): myomesin-1-like isoform X1 [K24495]
- myom2b (103136526): myomesin-2-like [K24495]
- myom3 (103139312): myomesin-3-like [K24495]
- myom3 (103141531): myomesin-3 isoform X1 [K24495]
- myom1b (103149804): M-protein, striated muscle-like isoform X1 [K24495]
- myom2a (103153657): myomesin-2 isoform X1 [K24495]
- nebl (103156753): nebulette [K25865]
- dtna (103135782): dystrobrevin alpha [K26998]
- sgce (103152519): epsilon-sarcoglycan [K27061]
- sgcz (103145190): zeta-sarcoglycan [K27062]
- xirp2b (103134352): xin actin-binding repeat-containing protein [K27381]
- xirp1 (103138375): xin actin-binding repeat-containing protein [K27381]
- xirp2a (103147225): xin actin-binding repeat-containing protein [K27381]
- ckmb (103138309): creatine kinase M-type [K27382; EC 2.7.3.2]
- ckma (103141037): creatine kinase M-type [K27382; EC 2.7.3.2]
- flncb (103129975): filamin-C [K27393]
- 103154890: filamin-C [K27393]
- tmem43 (103138310): transmembrane protein 43 [K27488]

Name of this pathway: Cytoskeleton in muscle cells - Poecilia formosa (Amazon molly)
KEGG pathway pfor04820
Class: Cellular Processes > Cell motility
